Organism: Phycicoccus elongatus Lp2. Proteins placed by automatic annotation (unreviewed entries).

Member: 3-hydroxyacyl-CoA dehydrogenase (EC 1.1.1.35). Genes: BN10_810004 (N0E556)
  a (3S)-3-hydroxyacyl-CoA + NAD(+) = a 3-oxoacyl-CoA + NADH + H(+) [RHEA:22432]

Pathway: fatty acid beta-oxidation (lipid metabolism) in Phycicoccus elongatus Lp2.
